# Cell cycle organisation > mitosis and meiosis > meiotic recombination > meiotic double strand break processing > MRE11-RAD50-NBS1 (MRN) complex > component MRE11

Organism: Zostera marina
Source: MapMan bin assignment (PLAZA 5.0)

Genes assigned to this bin (1):
- Zosma03g18770

Identifier: 13.3.5.3.1.1
Parent bin: Cell cycle organisation > mitosis and meiosis > meiotic recombination > meiotic double strand break processing > MRE11-RAD50-NBS1 (MRN) complex
